One subsystem of EMBL GEMs Clostridium tepidum IEH 97212, a genome-scale metabolic model of Clostridium tepidum IEH 97212: 3 reactions and 2 genes.
The model file names no subsystems; reactions are grouped by the subsystem or pathway that their identifiers have in BiGG, VMH, KEGG or MetaCyc, so a group may be only a fragment of its pathway.

reaction | equation | compartment | EC | gene rule | PMID
L-alanine dehydrogenase | L-Alanine + H2O + NAD+ -> H+ + NADH + Ammonium + Pyruvate | cytosol | 1.4.1.1 | WP_078023962.1 | -
Pyridoxal-5-phosphate synthase | Glyceraldehyde 3-phosphate + L-Glutamine + Alpha-D-Ribose 5-phosphate -> L-Glutamate + H+ + 3 H2O + Phosphate + Pyridoxal 5'-phosphate | cytosol | - | - | -
Ornithine transacetylase | N2-Acetyl-L-ornithine + L-Glutamate <-> N-Acetyl-L-glutamate + Ornithine | cytosol | 2.3.1.35 | WP_078024832.1 | -

Subsystem: Amino Acid Metabolism